Transport in Calditerricola satsumensis JCM 14719
Subsystem of EMBL GEMs Calditerricola satsumensis JCM 14719, a genome-scale metabolic model of Calditerricola satsumensis JCM 14719. It holds 36 reactions and 21 genes.
The model file names no subsystems; reactions are grouped by the subsystem or pathway that their identifiers have in BiGG, VMH, KEGG or MetaCyc, so a group may be only a fragment of its pathway.

- Adenosine [extracellular space] + H+ [extracellular space] → Adenosine [cytosol] + H+ [cytosol]. Adenosine transport in via proton symport, no gene assigned.
- L-Asparagine [extracellular space] + H+ [extracellular space] ⇌ L-Asparagine [cytosol] + H+ [cytosol]. L asparagine reversible transport via proton symport, no gene assigned.
- Cadmium [cytosol] + H+ [extracellular space] + Potassium [extracellular space] → H+ [cytosol] + Potassium [cytosol] + Cadmium [extracellular space]. Cadminum transport out via antiport, encoded by WP_054672473.1.
- CoA [extracellular space] ⇌ CoA [cytosol]. COAt, no gene assigned.
- Co2+ [cytosol] ⇌ Co2+ [extracellular space]. Cobalt (Co+2) transport via diffusion (extracellular to cytoplasm), no gene assigned.
- ATP [cytosol] + H2O [cytosol] + L-Cystathionine [extracellular space] → ADP [cytosol] + L-Cystathionine [cytosol] + H+ [cytosol] + Phosphate [cytosol]. L cystine transport via ABC system, no gene assigned.
- Cytidine [extracellular space] + H+ [extracellular space] → Cytidine [cytosol] + H+ [cytosol]. Cytidine transport in via proton symport, no gene assigned.
- ATP [cytosol] + H2O [cytosol] + Cys-Gly [extracellular space] → ADP [cytosol] + Cys-Gly [cytosol] + H+ [cytosol] + Phosphate [cytosol]. Dipeptide transport via ABC system  cgly, encoded by WP_054669109.1 and WP_054669111.1 and WP_054669113.1 and WP_083462935.1.
- Fe3+ [extracellular space] → Fe3+ [cytosol]. Ferric iron uptake, plasma membrane, encoded by WP_054669000.1.
- ATP [cytosol] + H2O [cytosol] + 2 Citrate [extracellular space] + Fe3+ [extracellular space] → ADP [cytosol] + 2 Citrate [cytosol] + Fe3+ [cytosol] + H+ [cytosol] + Phosphate [cytosol]. Iron  III  dicitrate transport via ABC system, encoded by WP_054672533.1 and WP_054672618.1 and WP_083463087.1.
- H+ [extracellular space] + Folate [extracellular space] ⇌ H+ [cytosol] + Folate [cytosol]. Folate transport via proton simport, no gene assigned.
- ATP [cytosol] + H2O [cytosol] + L-Glutamate [extracellular space] → ADP [cytosol] + L-Glutamate [cytosol] + H+ [cytosol] + Phosphate [cytosol]. L-glutamate transport via ABC system (EC 3.6.3.21), encoded by WP_054669936.1 and WP_054670997.1.
- L-Glutamate [extracellular space] + H+ [extracellular space] ⇌ L-Glutamate [cytosol] + H+ [cytosol]. L glutamate transport via proton symport  reversible, encoded by WP_054672620.1.
- L-Glutamate [extracellular space] + Sodium [extracellular space] → L-Glutamate [cytosol] + Sodium [cytosol]. Na+/glutamate symport, encoded by WP_054672620.1.
- H+ [periplasm] + Hexadecanoate (n-C16:0) [periplasm] → H+ [cytosol] + Hexadecanoate (n-C16:0) [cytosol]. Hexadecanoate transport via proton symport, encoded by WP_054672505.1.
- ATP [cytosol] + H2O [cytosol] + L-Histidine [extracellular space] → ADP [cytosol] + H+ [cytosol] + L-Histidine [cytosol] + Phosphate [cytosol]. L-histidine transport via ABC system (EC 3.6.3.21), no gene assigned.
- ATP [cytosol] + H2O [cytosol] + L-Leucine [extracellular space] → ADP [cytosol] + H+ [cytosol] + L-Leucine [cytosol] + Phosphate [cytosol]. L-leucine transport via ABC system, no gene assigned.
- ATP [cytosol] + H2O [cytosol] + L-Methionine [extracellular space] → ADP [cytosol] + H+ [cytosol] + L-Methionine [cytosol] + Phosphate [cytosol]. L-methionine transport via ABC system, encoded by WP_054671130.1 and WP_054672633.1 and WP_054672640.1.
- Magnesium [extracellular space] → Magnesium [cytosol]. Magnesium transport in/out via permease (no H+), encoded by WP_054669249.1.
- H+ [extracellular space] + Mn2+ [extracellular space] → H+ [cytosol] + Mn2+ [cytosol]. Manganese transport in via proton symport, encoded by WP_054672577.1.
- ATP [cytosol] + H2O [cytosol] + Nickel [extracellular space] → ADP [cytosol] + H+ [cytosol] + Nickel [cytosol] + Phosphate [cytosol]. Nickel transport via ABC system (EC 3.6.3.24), no gene assigned.
- H+ [periplasm] + Octadecenoate (n-C18:1) [periplasm] → H+ [cytosol] + Octadecenoate (n-C18:1) [cytosol]. Octadecenoate transport via proton symport, no gene assigned.
- Phthiocerol dimycocerosate A (Mtb) [cytosol] → Phthiocerol dimycocerosate A (Mtb) [extracellular space]. Pdima translocase, no gene assigned.
- H+ [extracellular space] + Phosphoenolpyruvate [extracellular space] ⇌ H+ [cytosol] + Phosphoenolpyruvate [cytosol]. Phosphoenolpyruvate transport in via proton symport, no gene assigned.
- Phosphoenolpyruvate [cytosol] + Galactitol [extracellular space] → Galactitol 1-phosphate [cytosol] + Pyruvate [cytosol]. Galactitol transport via PEP:Pyr PTS, no gene assigned.
- ATP [cytosol] + H2O [cytosol] + Phosphate [extracellular space] → ADP [cytosol] + H+ [cytosol] + 2 Phosphate [cytosol]. Phosphate transport via ABC system (EC 3.6.3.27), encoded by WP_083462839.1.
- 3 Sodium [extracellular space] + Phosphate [extracellular space] → 3 Sodium [cytosol] + Phosphate [cytosol]. Phosphate transport in/out via three Na+ symporter, encoded by WP_083463107.1.
- H+ [extracellular space] + L-Serine [extracellular space] ⇌ H+ [cytosol] + L-Serine [cytosol]. L serine reversible transport via proton symport, no gene assigned.
- Succinate [cytosol] + L-tartrate [extracellular space] ⇌ L-tartrate [cytosol] + Succinate [extracellular space]. Tartrate/succinate antiporter, no gene assigned.
- H+ [extracellular space] + Thymidine [extracellular space] → H+ [cytosol] + Thymidine [cytosol]. Thymidine transport in via proton symport, no gene assigned.
- H+ [extracellular space] + Thymine [extracellular space] ⇌ H+ [cytosol] + Thymine [cytosol]. Thymine transport inout via proton symport, no gene assigned.
- H+ [extracellular space] + L-Tyrosine [extracellular space] ⇌ H+ [cytosol] + L-Tyrosine [cytosol]. L tyrosine reversible transport via proton symport, no gene assigned.
- H+ [extracellular space] + Uracil [extracellular space] → H+ [cytosol] + Uracil [cytosol]. Uracil transport in via proton symport, encoded by WP_054669607.1.
- ATP [cytosol] + H2O [cytosol] + L-Valine [extracellular space] → ADP [cytosol] + H+ [cytosol] + Phosphate [cytosol] + L-Valine [cytosol]. L-valine transport via ABC system, no gene assigned.
- H+ [extracellular space] + L-Valine [extracellular space] ⇌ H+ [cytosol] + L-Valine [cytosol]. L valine reversible transport via proton symport, no gene assigned.
- Zinc [cytosol] + H+ [extracellular space] + Potassium [extracellular space] → H+ [cytosol] + Potassium [cytosol] + Zinc [extracellular space]. Zinc transport out via antiport, encoded by WP_054672473.1.

Genes: WP_054672473.1, WP_054669109.1, WP_054669111.1, WP_054669113.1, WP_083462935.1, WP_054669000.1, WP_054672533.1, WP_054672618.1, WP_083463087.1, WP_054669936.1, WP_054670997.1, WP_054672620.1, WP_054672505.1, WP_054671130.1, WP_054672633.1, WP_054672640.1, WP_054669249.1, WP_054672577.1, WP_083462839.1, WP_083463107.1, WP_054669607.1